One subsystem of EMBL GEMs Olivibacter sitiensis DSM 17696, a genome-scale metabolic model of Olivibacter sitiensis DSM 17696: 3 reactions and 3 genes.
The model file names no subsystems; reactions are grouped by the subsystem or pathway that their identifiers have in BiGG, VMH, KEGG or MetaCyc, so a group may be only a fragment of its pathway.

- Crotonoyl-CoA + H+ + NADH -> Butanoyl-CoA + NAD+ in the cytosol. Acyl-CoA dehydrogenase (butanoyl-CoA) (EC 1.3.99.2), encoded by WP_028295775.1 or WP_028297733.1.
- H+ + Trans-Hex-2-enoyl-CoA + NADH -> Hexanoyl-CoA (n-C6:0CoA) + NAD+ in the cytosol. Acyl-CoA dehydrogenase (hexanoyl-CoA) (EC 1.3.1.44), encoded by WP_028295775.1.
- ATP + CoA + Tetradecanoate (n-C14:0) -> AMP + Diphosphate + Tetradecanoyl-CoA (n-C14:0CoA) in the cytosol. Fatty acid  CoA ligase  tetradecanoate, encoded by WP_028297810.1.

Genes: WP_028295775.1, WP_028297733.1, WP_028297810.1

Subsystem: Fatty Acid Degradation